16S rRNA modification in Variibacter gotjawalensis GJW-30

Genome GCF_002355335.1 (Alphaproteobacteria); 10 of 16 orthologous groups present.

- RsmA, 16S rRNA A1518 and A1519 N6-dimethyltransferase RsmA/KsgA/DIM1 (COG0030; EC 2.1.1.182): GJW30_RS17530 (WP_096357620.1, 285 aa)
- RsmB, 16S rRNA C967 or C1407 C5-methylase, RsmB/RsmF family (COG0144; EC 2.1.1.176): GJW30_RS03270 (WP_096351594.1, 443 aa), GJW30_RS16660 (WP_096357315.1, 433 aa)
- RsmD, 16S rRNA G966 N2-methylase RsmD (COG0742; EC 2.1.1.171): GJW30_RS07870 (WP_096353872.1, 187 aa)
- RsmE, 16S rRNA U1498 N3-methylase RsmE (COG1385; EC 2.1.1.193): GJW30_RS01940 (WP_096350983.1, 248 aa)
- RsmG, 16S rRNA G527 N7-methylase RsmG (COG0357; EC 2.1.1.170): GJW30_RS03735 (WP_245408647.1, 208 aa)
- RmsH, 16S rRNA C1402 N4-methylase RsmH (COG0275; EC 2.1.1.199): GJW30_RS09175 (WP_245408703.1, 345 aa)
- RsmI, 16S rRNA C1402 (ribose-2'-O) methylase RsmI (COG0313; EC 2.1.1.198): GJW30_RS21640 (WP_096358426.1, 306 aa)
- RimM, 16S rRNA maturation factor RimM (COG0806): GJW30_RS06390 (WP_245408675.1, 177 aa)
- YbeY, 16S rRNA maturation RNase YbeY (COG0319): GJW30_RS02800 (WP_096351354.1, 174 aa)
- RlmE, 16S rRNA U1369 methylase RlmE/FtsJ (COG0293): GJW30_RS13690 (WP_096358828.1, 225 aa)
Not found in this genome: RsmC (COG2813), RsuA (COG1187), IMP4 (COG2136), Nop10 (COG2260), Tsr3 (COG2042), GAR1 (COG3277)
